A KEGG organism pathway
Organism: Sphaerospermopsis kisseleviana (Prokaryotes > Bacteria > Cyanobacteriota > Sphaerospermopsis)
The steps and any description are KEGG's general ones. This genome's genes are matched to them by orthology.
Only part of this genome's gene assignments is listed here.

## Interactions and regulation (reference wiring, genes placed by orthology)
  Key: -> activation, -| inhibition, => induced expression, =| repressed expression, --- binding, -+- dissociation, ..> indirect effect, -/- lost interaction, ... state change.
  Orthophosphate is linked to NIES73_42540 [phoR] (relation type not given)
  Potassium cation -> NIES73_23630 [kdpD]/NIES73_23730 [kdpD]
  Manganese is linked to NIES73_29660 [manS] (relation type not given)
  NIES73_16460 [nblS] -> NIES73_13850 [nblR] (phosphorylation)
  Hydrogen is linked to the complex of NIES73_33480 [hupU] + NIES73_33700 [hupV] (relation type not given)

## Genes
  NIES73_16790: malate dehydrogenase (oxaloacetate-decarboxylating) [K00027; EC 1.1.1.38]
  NIES73_25450: MCP methyltransferase [K00575; EC 2.1.1.80]
  NIES73_40480: alkaline phosphatase [K01077; EC 3.1.3.1]
  NIES73_03360: glutaminase [K01425; EC 3.5.1.2]
  NIES73_41030: glutaminase [K01425; EC 3.5.1.2]
  NIES73_23650: K+-transporting ATPase subunit B [K01547; EC 7.2.2.6]
  NIES73_23700: potassium-transporting ATPase subunit B [K01547; EC 7.2.2.6]
  NIES73_00810: UDP-N-acetylglucosamine 2-epimerase [K01791; EC 5.1.3.14]
  NIES73_14500: glutamine synthetase, type I [K01915; EC 6.3.1.2]
  NIES73_15930: phosphate ABC transporter periplasmic phosphate-binding protein [K02040]
  NIES73_39700: phosphate binding protein [K02040]
  NIES73_26680: cytochrome oxidase assembly [K02259; EC 1.17.99.9]
  NIES73_00380: peptidase M15B and M15C, D,D-carboxypeptidase VanY\/endolysin [K07260; EC 3.4.17.14]
  NIES73_42540: PAS\/PAC sensor signal transduction histidine kinase [K07636; EC 2.7.13.3]
  NIES73_23630: osmosensitive K+ channel histidine kinase sensor subunit [K07646; EC 2.7.13.3]
  NIES73_23730: Osmosensitive K+ channel Signal Transduction Histidine Kinase, sensor domain protein [K07646; EC 2.7.13.3]
  NIES73_16460: multi-sensor signal transduction histidine kinase [K07769; EC 2.7.13.3]
  NIES73_29720: histidine kinase [K08479; EC 2.7.13.3]
  NIES73_04420: peptidase M15D vanX D-ala-D-ala dipeptidase [K08641; EC 3.4.13.22]
  NIES73_23280: fatty acid desaturase [K10255; EC 1.14.19.23, 1.14.19.45]
  NIES73_13850: winged helix family two component transcriptional regulator [K11332]
  NIES73_20760: multi-sensor signal transduction histidine kinase [K11354; EC 2.7.13.3]
  NIES73_44370: GAF sensor signal transduction histidine kinase [K11356; EC 2.7.13.3]
  NIES73_29660: integral membrane sensor signal transduction histidine kinase [K11520; EC 2.7.13.3]
  NIES73_32660: response regulator receiver protein [K11522]
  NIES73_38850: family 1 extracellular solute-binding protein [K11688]
  NIES73_13430: signal transduction histidine kinase with CheB and CheR activity [K13924; EC 2.1.1.80, 3.1.1.61]
  NIES73_33480: NADH ubiquinone oxidoreductase 20 kDa subunit [K23548; EC 1.12.99.6]
  NIES73_33700: nickel-dependent hydrogenase large subunit [K23549; EC 1.12.99.6]

The pathway described above: Two-component system - Sphaerospermopsis kisseleviana
KEGG pathway skv02020
Class: Environmental Information Processing > Signal transduction

Two-component signal transduction systems enable bacteria to sense, respond, and adapt to changes in their environment or in their intracellular state. Each two-component system consists of a sensor protein-histidine kinase (HK) and a response regulator (RR). In the prototypical two-component pathway, the sensor HK phosphorylates its own conserved His residue in response to a signal(s) in the environment. Subsequently, the phosphoryl group of HK is transferred onto a specific Asp residue on the RR. The activated RR can then effect changes in cellular physiology, often by regulating gene expression. Two-component pathways thus often enable cells to sense and respond to stimuli by inducing changes in transcription.
